Peptidoglycan biosynthesis - Thermoanaerobacter pseudethanolicus
KEGG pathway tpd00550
Organism: Thermoanaerobacter pseudethanolicus (Prokaryotes > Bacteria > Clostridia > Thermoanaerobacter)
Genes are placed on KEGG's reference pathway by orthology. The organism may not use every step.
Class: Metabolism > Glycan biosynthesis and metabolism

Peptidoglycan is a macromolecule made of long aminosugar strands cross-linked by short peptides. It forms the cell wall in bacteria surrounding the cytoplasmic membrane. The glycan strands are typically comprised of repeating N-acetylglucosamine (GlcNAc) and N-acetylmuramic acid (MurNAc) disaccharides. Each MurNAc is linked to a peptide of three to five amino acid residues. Disaccharide subunits are first assembled on the cytoplasmic side of the bacterial membrane on a polyisoprenoid anchor (lipid I and II). Polymerization of disaccharide subunits by transglycosylases and cross-linking of glycan strands by transpeptidases occur on the other side of the membrane. Bacterial cell wall biosynthesis inhibitors form a major class of antibiotics.

## Reactions
UDP-N-acetyl-alpha-D-glucosamine => UDP-N-acetyl-3-(1-carboxyvinyl)-D-glucosamine. Phosphoenolpyruvate + UDP-N-acetyl-alpha-D-glucosamine <=> UDP-N-acetyl-3-(1-carboxyvinyl)-D-glucosamine + Orthophosphate (R00660, EC 2.5.1.7). Catalysed by UDP-N-acetylglucosamine 1-carboxyvinyltransferase: Teth39_0103, Teth39_0814, Teth39_2100.
UDP-N-acetyl-3-(1-carboxyvinyl)-D-glucosamine => UDP-N-acetylmuramate. UDP-N-acetylmuramate + NAD+ <=> UDP-N-acetyl-3-(1-carboxyvinyl)-D-glucosamine + NADH + H+ (R03191, EC 1.3.1.98). Catalysed by UDP-N-acetylmuramate dehydrogenase: Teth39_0664.
UDP-N-acetylmuramate => UDP-N-acetylmuramoyl-L-alanine. ATP + UDP-N-acetylmuramate + L-Alanine <=> ADP + Orthophosphate + UDP-N-acetylmuramoyl-L-alanine (R03193, EC 6.3.2.8). Catalysed by UDP-N-acetylmuramate--alanine ligase: Teth39_0158.
UDP-N-acetylmuramoyl-L-alanine => UDP-N-acetylmuramoyl-L-alanyl-D-glutamate. ATP + UDP-N-acetylmuramoyl-L-alanine + D-Glutamate <=> ADP + Orthophosphate + UDP-N-acetylmuramoyl-L-alanyl-D-glutamate (R02783, EC 6.3.2.9). Catalysed by UDP-N-acetylmuramoylalanine--D-glutamate ligase: Teth39_0811.
UDP-N-acetylmuramoyl-L-alanyl-gamma-D-glutamyl-L-lysine + D-Alanyl-D-alanine => UDPMurNAc(oyl-L-Ala-D-gamma-Glu-L-Lys-D-Ala-D-Ala). ATP + UDP-N-acetylmuramoyl-L-alanyl-gamma-D-glutamyl-L-lysine + D-Alanyl-D-alanine <=> ADP + Orthophosphate + UDPMurNAc(oyl-L-Ala-D-gamma-Glu-L-Lys-D-Ala-D-Ala) (R04573, EC 6.3.2.10). Catalysed by UDP-N-acetylmuramoyl-tripeptide--D-alanyl-D-alanine ligase: Teth39_0809.
UDPMurNAc(oyl-L-Ala-D-gamma-Glu-L-Lys-D-Ala-D-Ala) + di-trans,poly-cis-Undecaprenyl phosphate => MurAc(oyl-L-Ala-D-gamma-Glu-L-Lys-D-Ala-D-Ala)-diphospho-undecaprenol. UDPMurNAc(oyl-L-Ala-D-gamma-Glu-L-Lys-D-Ala-D-Ala) + di-trans,poly-cis-Undecaprenyl phosphate <=> UMP + MurAc(oyl-L-Ala-D-gamma-Glu-L-Lys-D-Ala-D-Ala)-diphospho-undecaprenol (R05629, EC 2.7.8.13). Catalysed by phospho-N-acetylmuramoyl-pentapeptide-transferase: Teth39_0810.
MurAc(oyl-L-Ala-D-gamma-Glu-L-Lys-D-Ala-D-Ala)-diphospho-undecaprenol => Undecaprenyl-diphospho-N-acetylmuramoyl-(N-acetylglucosamine)-L-alanyl-gamma-D-glutamyl-L-lysyl-D-alanyl-D-alanine. MurAc(oyl-L-Ala-D-gamma-Glu-L-Lys-D-Ala-D-Ala)-diphospho-undecaprenol + UDP-N-acetyl-alpha-D-glucosamine <=> Undecaprenyl-diphospho-N-acetylmuramoyl-(N-acetylglucosamine)-L-alanyl-gamma-D-glutamyl-L-lysyl-D-alanyl-D-alanine + UDP (R05662, EC 2.4.1.227). Catalysed by UDP-N-acetylglucosamine--N-acetylmuramyl-(pentapeptide) pyrophosphoryl-undecaprenol N-acetylglucosamine transferase: Teth39_0813.
Undecaprenyl-diphospho-N-acetylmuramoyl-(N-acetylglucosamine)-L-alanyl-gamma-D-glutamyl-L-lysyl-D-alanyl-D-alanine => Undecaprenyl-diphospho-N-acetylmuramoyl-(N-acetylglucosamine)-L-alanyl-D-isoglutaminyl-L-lysyl-D-alanyl-D-alanine. ATP + Undecaprenyl-diphospho-N-acetylmuramoyl-(N-acetylglucosamine)-L-alanyl-gamma-D-glutamyl-L-lysyl-D-alanyl-D-alanine + Ammonia <=> ADP + Orthophosphate + Undecaprenyl-diphospho-N-acetylmuramoyl-(N-acetylglucosamine)-L-alanyl-D-isoglutaminyl-L-lysyl-D-alanyl-D-alanine (R05030, EC 6.3.5.13). Catalysed by lipid II isoglutaminyl synthase (glutamine-hydrolysing): Teth39_0007; lipid II isoglutaminyl synthase (glutamine-hydrolysing): Teth39_0008.
UDP-N-acetylmuramoyl-L-alanyl-D-glutamate => UDP-N-acetylmuramoyl-L-alanyl-gamma-D-glutamyl-meso-2,6-diaminopimelate. ATP + UDP-N-acetylmuramoyl-L-alanyl-D-glutamate + meso-2,6-Diaminoheptanedioate <=> ADP + Orthophosphate + UDP-N-acetylmuramoyl-L-alanyl-gamma-D-glutamyl-meso-2,6-diaminopimelate (R02788, EC 6.3.2.13). Catalysed by UDP-N-acetylmuramoyl-L-alanyl-D-glutamate--2,6-diaminopimelate ligase: Teth39_0808.
UDP-N-acetylmuramoyl-L-alanyl-gamma-D-glutamyl-meso-2,6-diaminopimelate + D-Alanyl-D-alanine => UDP-N-acetylmuramoyl-L-alanyl-D-glutamyl-6-carboxy-L-lysyl-D-alanyl-D-alanine. ATP + UDP-N-acetylmuramoyl-L-alanyl-gamma-D-glutamyl-meso-2,6-diaminopimelate + D-Alanyl-D-alanine <=> ADP + Orthophosphate + UDP-N-acetylmuramoyl-L-alanyl-D-glutamyl-6-carboxy-L-lysyl-D-alanyl-D-alanine (R04617, EC 6.3.2.10). Catalysed by UDP-N-acetylmuramoyl-tripeptide--D-alanyl-D-alanine ligase: Teth39_0809.
UDP-N-acetylmuramoyl-L-alanyl-D-glutamyl-6-carboxy-L-lysyl-D-alanyl-D-alanine + di-trans,poly-cis-Undecaprenyl phosphate => Undecaprenyl-diphospho-N-acetylmuramoyl-L-alanyl-D-glutamyl-meso-2,6-diaminopimeloyl-D-alanyl-D-alanine. UDP-N-acetylmuramoyl-L-alanyl-D-glutamyl-6-carboxy-L-lysyl-D-alanyl-D-alanine + di-trans,poly-cis-Undecaprenyl phosphate <=> UMP + Undecaprenyl-diphospho-N-acetylmuramoyl-L-alanyl-D-glutamyl-meso-2,6-diaminopimeloyl-D-alanyl-D-alanine (R05630, EC 2.7.8.13). Catalysed by phospho-N-acetylmuramoyl-pentapeptide-transferase: Teth39_0810.
Undecaprenyl-diphospho-N-acetylmuramoyl-L-alanyl-D-glutamyl-meso-2,6-diaminopimeloyl-D-alanyl-D-alanine => Undecaprenyl-diphospho-N-acetylmuramoyl-(N-acetylglucosamine)-L-alanyl-D-glutamyl-meso-2,6-diaminopimeloyl-D-alanyl-D-alanine. Undecaprenyl-diphospho-N-acetylmuramoyl-L-alanyl-D-glutamyl-meso-2,6-diaminopimeloyl-D-alanyl-D-alanine + UDP-N-acetyl-alpha-D-glucosamine <=> Undecaprenyl-diphospho-N-acetylmuramoyl-(N-acetylglucosamine)-L-alanyl-D-glutamyl-meso-2,6-diaminopimeloyl-D-alanyl-D-alanine + UDP (R05032, EC 2.4.1.227). Catalysed by UDP-N-acetylglucosamine--N-acetylmuramyl-(pentapeptide) pyrophosphoryl-undecaprenol N-acetylglucosamine transferase: Teth39_0813.
UDP-N-acetyl-3-(1-carboxyvinyl)-D-glucosamine => UDP-N-acetylmuramate. UDP-N-acetylmuramate + NADP+ <=> UDP-N-acetyl-3-(1-carboxyvinyl)-D-glucosamine + NADPH + H+ (R03192, EC 1.3.1.98). Catalysed by UDP-N-acetylmuramate dehydrogenase: Teth39_0664.
D-Alanine <=> D-Alanyl-D-alanine. ATP + 2 D-Alanine <=> ADP + Orthophosphate + D-Alanyl-D-alanine (R01150, EC 6.3.2.4). Catalysed by D-alanine-D-alanine ligase: Teth39_0187, Teth39_2176.
trans,trans-Farnesyl diphosphate => di-trans,poly-cis-Undecaprenyl diphosphate. trans,trans-Farnesyl diphosphate + 8 Isopentenyl diphosphate <=> di-trans,poly-cis-Undecaprenyl diphosphate + 8 Diphosphate (R06447, EC 2.5.1.31). Catalysed by undecaprenyl diphosphate synthase: Teth39_1220.
di-trans,poly-cis-Undecaprenyl diphosphate => di-trans,poly-cis-Undecaprenyl phosphate. di-trans,poly-cis-Undecaprenyl diphosphate + H2O <=> di-trans,poly-cis-Undecaprenyl phosphate + Orthophosphate (R05627, EC 3.6.1.27). Catalysed by undecaprenyl-diphosphatase: Teth39_0967.

## Other genes on the map
Teth39_1978: penicillin-binding protein, 1A family [K05366; EC 2.4.99.28, 3.4.16.4]
Teth39_0572: cell cycle protein [K03588; EC 2.4.99.28]
Teth39_0812: stage V sporulation protein E [K03588; EC 2.4.99.28]
Teth39_1445: rod shape-determining protein RodA [K05837; EC 2.4.99.28]
Teth39_1063: Peptidoglycan glycosyltransferase [K05515; EC 3.4.16.4]
Teth39_1449: penicillin-binding protein, transpeptidase [K05515; EC 3.4.16.4]
Teth39_0623: Peptidoglycan glycosyltransferase [K08384]
Teth39_0807: Peptidoglycan glycosyltransferase [K08384]
Teth39_0573: Peptidoglycan glycosyltransferase [K05364]
Teth39_1119: Serine-type D-Ala-D-Ala carboxypeptidase [K07258; EC 3.4.16.4]
Teth39_1138: Serine-type D-Ala-D-Ala carboxypeptidase [K07258; EC 3.4.16.4]
Teth39_1422: Serine-type D-Ala-D-Ala carboxypeptidase [K07258; EC 3.4.16.4]
